Pathway: DNA replication - Pyrgilauda ruficollis (rufous-necked snowfinch)
KEGG pathway pruf03030
Organism: Pyrgilauda ruficollis (rufous-necked snowfinch) (Eukaryotes > Animals > Birds > Passeriformes)
Projected from a reference pathway through KEGG orthologs, so not all of it need apply to this organism.
Class: Genetic Information Processing > Replication and repair

Genes
  MCM5 (121361115): DNA replication licensing factor MCM5 [K02209; EC 5.6.2.3]
  MCM4 (121356900): DNA replication licensing factor MCM4 [K02212; EC 5.6.2.3]
  POLA1 (121356245): LOW QUALITY PROTEIN: DNA polymerase alpha catalytic subunit [K02320; EC 2.7.7.7]
  POLA2 (121360158): DNA polymerase alpha subunit B [K02321]
  POLE (121364880): DNA polymerase epsilon catalytic subunit A [K02324; EC 2.7.7.7]
  POLE2 (121348723): DNA polymerase epsilon subunit 2 isoform X1 [K02325; EC 2.7.7.7]
  POLE3 (121357652): DNA polymerase epsilon subunit 3 [K02326; EC 2.7.7.7]
  POLD2 (121359834): DNA polymerase delta subunit 2 [K02328]
  MCM2 (121352585): DNA replication licensing factor MCM2 [K02540; EC 5.6.2.3]
  MCM3 (121360772): DNA replication licensing factor MCM3 [K02541; EC 5.6.2.3]
  MCM6 (121356502): DNA replication licensing factor MCM6 [K02542; EC 5.6.2.3]
  PRIM1 (121356380): DNA primase small subunit [K02684; EC 2.7.7.102]
  PRIM2 (121358888): DNA primase large subunit [K02685]
  SSBP1 (121364342): single-strand DNA-binding protein [K03111]
  RNASEH1 (121359160): ribonuclease H1 isoform X1 [K03469; EC 3.1.26.4]
  POLD3 (121349716): DNA polymerase delta subunit 3 [K03504]
  POLE4 (121352390): DNA polymerase epsilon subunit 4 [K03506; EC 2.7.7.7]
  FEN1 (121355196): flap endonuclease-1 [K04799; EC 3.1.-.-]
  PCNA (121357298): proliferating cell nuclear antigen [K04802]
  RPA1 (121361788): replication factor A1 [K07466]
  RPA2 (121360018): replication factor A2 [K10739]
  RPA3 (121353081): replication factor A3 [K10740]
  DNA2 (121365695): DNA replication ATP-dependent helicase/nuclease DNA2 [K10742; EC 5.6.2.3, 3.1.-.-]
  RNASEH2B (121353329): ribonuclease H2 subunit B [K10744]
  RNASEH2C (121355889): ribonuclease H2 subunit C [K10745]
  RFC1 (121359209): replication factor C subunit 1 [K10754]
  RFC2 (121351464): replication factor C subunit 2 [K10755]
  RFC4 (121353694): replication factor C subunit 4 [K10755]
  RFC3 (121364263): replication factor C subunit 3 [K10756]
  RFC5 (121364903): replication factor C subunit 5 [K10756]
